Pathway: Phenylalanine metabolism - Bifidobacterium pseudocatenulatum
KEGG pathway bpsc00360
Organism: Bifidobacterium pseudocatenulatum (Prokaryotes > Bacteria > Actinomycetota > Bifidobacterium)
Genes are placed on KEGG's reference pathway by orthology. The organism may not use every step.
Class: Metabolism > Amino acid metabolism

Reactions
- Phenylpyruvate <=> L-Phenylalanine. L-Phenylalanine + 2-Oxoglutarate <=> Phenylpyruvate + L-Glutamate (R00694, EC 2.6.1.1, 2.6.1.9). Catalysed by aspartate aminotransferase: BBPC_0257; histidinol-phosphate aminotransferase: BBPC_1300; aspartate aminotransferase: BBPC_0206.

Compounds on the reference map, across all species
Pyruvate; Acetyl-CoA; Succinate; L-Phenylalanine; L-Tyrosine; Acetaldehyde; Succinyl-CoA; Fumarate; Phenylpyruvate; trans-Cinnamate; Benzoyl-CoA; Phenylacetyl-CoA; 2-Hydroxy-2,4-pentadienoate; Phenylacetaldehyde; 4-Hydroxyphenylacetate; 3-(2-Hydroxyphenyl)propanoate; trans-2-Hydroxycinnamate; alpha-Oxo-benzeneacetic acid; 3-Oxoadipyl-CoA; D-Phenylalanine; 2-Phenylacetamide; 2-Hydroxy-3-phenylpropenoate; N-Acetyl-L-phenylalanine; 4-Hydroxy-2-oxopentanoate; 3-(2,3-Dihydroxyphenyl)propanoate; Phenylacetylglutamine; 2-Hydroxy-6-oxonona-2,4-diene-1,9-dioate; Phenethylamine; 3-Hydroxyphenylacetate; Phenylacetylglycine; Phenyllactate; Phenylpropanoate; 2-Hydroxyphenylacetate; Phenylethyl alcohol; 2,6-Dihydroxyphenylacetate; Phenylacetic acid; 3-(3-Hydroxyphenyl)propanoic acid; cis-3-(Carboxy-ethyl)-3,5-cyclo-hexadiene-1,2-diol; trans-3-Hydroxycinnamate; cis-3-(3-Carboxyethenyl)-3,5-cyclohexadiene-1,2-diol; trans-2,3-Dihydroxycinnamate; 2-Hydroxy-6-ketononatrienedioate; 5-Carboxy-2-pentenoyl-CoA; (3S)-3-Hydroxyadipyl-CoA; Phenylglyoxylyl-CoA; 3-Oxo-5,6-dehydrosuberyl-CoA; 3-Oxo-5,6-dehydrosuberyl-CoA semialdehyde; 2-Oxepin-2(3H)-ylideneacetyl-CoA; 2-(1,2-Epoxy-1,2-dihydrophenyl)acetyl-CoA; Polyporic acid; Ascocorynin

Related pathways
- Glycolysis / Gluconeogenesis; Citrate cycle (TCA cycle); Tyrosine metabolism; Phenylalanine, tyrosine and tryptophan biosynthesis
